# Propanoate metabolism - Mesorhizobium mediterraneum
KEGG pathway mmei00640
Organism: Mesorhizobium mediterraneum (Prokaryotes > Bacteria > Alphaproteobacteria > Mesorhizobium)
Genes are placed on KEGG's reference pathway by orthology. The organism may not use every step.
Class: Metabolism > Carbohydrate metabolism

Propanoyl-CoA metabolism, propanoyl-CoA => succinyl-CoA (module M00741, complete in this genome)
(1) Propanoyl-CoA => (S)-Methylmalonyl-CoA. ATP + Propanoyl-CoA + HCO3- <=> ADP + Orthophosphate + (S)-Methylmalonyl-CoA (R01859, EC 6.4.1.3). Catalysed by propionyl-CoA carboxylase alpha subunit: LRP31_19495; propionyl-CoA carboxylase beta subunit: LRP31_22110.
(2) (S)-Methylmalonyl-CoA <=> (R)-Methylmalonyl-CoA. (R)-Methylmalonyl-CoA <=> (S)-Methylmalonyl-CoA (R02765, EC 5.1.99.1). Catalysed by methylmalonyl-CoA/ethylmalonyl-CoA epimerase: mce (LRP31_17800).
(3) (R)-Methylmalonyl-CoA <=> Succinyl-CoA (R00833, EC 5.4.99.2). Catalysed by methylmalonyl-CoA mutase: LRP31_26910, scpA (LRP31_26915).

Further reactions
  Propenoyl-CoA <=> 3-Hydroxypropionyl-CoA. 3-Hydroxypropionyl-CoA <=> Propenoyl-CoA + H2O (R03045, EC 4.2.1.17). Catalysed by enoyl-CoA hydratase: LRP31_32510; 3-hydroxyacyl-CoA dehydrogenase / enoyl-CoA hydratase / 3-hydroxybutyryl-CoA epimerase: LRP31_32340.
  3-Oxopropanoate => Acetyl-CoA. 3-Oxopropanoate + CoA + NAD+ <=> Acetyl-CoA + CO2 + NADH + H+ (R00705, EC 1.2.1.18, 1.2.1.27). Catalysed by malonate-semialdehyde dehydrogenase (acetylating) / methylmalonate-semialdehyde dehydrogenase: LRP31_05780.
  3-Oxopropanoate => Acetyl-CoA. 3-Oxopropanoate + CoA + NADP+ <=> Acetyl-CoA + CO2 + NADPH + H+ (R00706, EC 1.2.1.18). Catalysed by malonate-semialdehyde dehydrogenase (acetylating) / methylmalonate-semialdehyde dehydrogenase: LRP31_05780.
  Propanoyl-CoA <=> Propionyladenylate. Propionyladenylate + CoA <=> AMP + Propanoyl-CoA (R00926, EC 6.2.1.1, 6.2.1.17). Catalysed by acetyl-CoA synthetase: acs (LRP31_05455); propionyl-CoA synthetase: LRP31_01110.
  Propionyladenylate <=> Propanoate. ATP + Propanoate <=> Diphosphate + Propionyladenylate (R01354, EC 6.2.1.1, 6.2.1.17). Catalysed by acetyl-CoA synthetase: acs; propionyl-CoA synthetase: LRP31_01110.
  Thiamin diphosphate + 2-Oxobutanoate => 2-(alpha-Hydroxypropyl)thiamine diphosphate. 2-Oxobutanoate + Thiamin diphosphate <=> 2-(alpha-Hydroxypropyl)thiamine diphosphate + CO2 (R10996, EC 1.2.4.4). Catalysed by 2-oxoisovalerate dehydrogenase E1 component subunit alpha: LRP31_03925; 2-oxoisovalerate dehydrogenase E1 component subunit beta: LRP31_03930.
  2-(alpha-Hydroxypropyl)thiamine diphosphate + Enzyme N6-(lipoyl)lysine <=> Enzyme N6-(S-propyldihydrolipoyl)lysine + Thiamin diphosphate (R10997, EC 1.2.4.4). Catalysed by 2-oxoisovalerate dehydrogenase E1 component subunit alpha: LRP31_03925; 2-oxoisovalerate dehydrogenase E1 component subunit beta: LRP31_03930.
  Enzyme N6-(S-propyldihydrolipoyl)lysine => Enzyme N6-(dihydrolipoyl)lysine + Propanoyl-CoA. Propanoyl-CoA + Enzyme N6-(dihydrolipoyl)lysine <=> CoA + Enzyme N6-(S-propyldihydrolipoyl)lysine (R10998, EC 2.3.1.168). Catalysed by 2-oxoisovalerate dehydrogenase E2 component (dihydrolipoyl transacylase): LRP31_03935.
  Enzyme N6-(dihydrolipoyl)lysine => Enzyme N6-(lipoyl)lysine. Enzyme N6-(dihydrolipoyl)lysine + NAD+ <=> Enzyme N6-(lipoyl)lysine + NADH + H+ (R07618, EC 1.8.1.4). Catalysed by dihydrolipoyl dehydrogenase: lpdA (LRP31_03940), lpdA (LRP31_04500), lpdA (LRP31_21955).
  Propanoate <=> Propanoyl-CoA. Acetyl-CoA + Propanoate <=> Acetate + Propanoyl-CoA (R00928, EC 2.8.3.1). Catalysed by propionate CoA-transferase: LRP31_11655.
  Propanoate <=> Propanoyl phosphate. ATP + Propanoate <=> ADP + Propanoyl phosphate (R01353, EC 2.7.2.1). Catalysed by acetate kinase: LRP31_14375.
  Propenoyl-CoA => Propanoyl-CoA. Propanoyl-CoA + NADP+ <=> Propenoyl-CoA + NADPH + H+ (R00919, EC 1.3.1.-). Catalysed by acrylyl-CoA reductase (NADPH): LRP31_08740.
  3-Oxopropanoate <=> beta-Alanine. L-Alanine + 3-Oxopropanoate <=> Pyruvate + beta-Alanine (R00907, EC 2.6.1.18). Catalysed by beta-alanine--pyruvate transaminase: LRP31_16830.
  beta-Alanine <=> 3-Oxopropanoate. beta-Alanine + 2-Oxoglutarate <=> 3-Oxopropanoate + L-Glutamate (R00908, EC 2.6.1.19). Catalysed by 4-aminobutyrate aminotransferase: LRP31_00245, LRP31_24395.
  Acetyl-CoA => Malonyl-CoA. ATP + Acetyl-CoA + HCO3- <=> ADP + Orthophosphate + Malonyl-CoA (R00742, EC 6.4.1.2). Catalysed by acetyl-CoA carboxylase, biotin carboxylase subunit: accC (LRP31_22680), LRP31_31085; acetyl-CoA carboxylase carboxyl transferase subunit alpha: LRP31_07490; acetyl-CoA carboxylase carboxyl transferase subunit beta: accD (LRP31_01975); acetyl-CoA carboxylase biotin carboxyl carrier protein: accB (LRP31_22675), LRP31_31080.
  Malonyl-CoA => Acetyl-CoA. Malonyl-CoA <=> Acetyl-CoA + CO2 (R00233, EC 4.1.1.9). Catalysed by malonyl-CoA decarboxylase: LRP31_03110.
  (S)-Methylmalonate semialdehyde => Propanoyl-CoA. (S)-Methylmalonate semialdehyde + CoA + NAD+ <=> Propanoyl-CoA + CO2 + NADH + H+ (R00935, EC 1.2.1.27). Catalysed by malonate-semialdehyde dehydrogenase (acetylating) / methylmalonate-semialdehyde dehydrogenase: LRP31_05780.
  Succinate <=> Succinyl-CoA. ATP + Succinate + CoA <=> ADP + Orthophosphate + Succinyl-CoA (R00405, EC 6.2.1.5). Catalysed by succinyl-CoA synthetase alpha subunit: sucD (LRP31_04475); succinyl-CoA synthetase beta subunit: sucC (LRP31_04465).
  (S)-Lactate <=> Lactoyl-CoA. Lactoyl-CoA + Propanoate <=> (S)-Lactate + Propanoyl-CoA (R01449, EC 2.8.3.1). Catalysed by propionate CoA-transferase: LRP31_11655.

Modules complete in this genome
  Propanoyl-CoA metabolism, propanoyl-CoA => succinyl-CoA (M00741)
